Organism: Johnsonella ignava ATCC 51276. Proteins placed by automatic annotation (unreviewed entries).

Sub-pathway: IMP from hypoxanthine
Step 1 of 1: hypoxanthine phosphoribosyltransferase (EC 2.4.2.8). Genes: HMPREF9333_00468 (G5GFX9)
  GMP + diphosphate = guanine + 5-phospho-alpha-D-ribose 1-diphosphate [RHEA:25424]
  IMP + diphosphate = hypoxanthine + 5-phospho-alpha-D-ribose 1-diphosphate [RHEA:17973]

Pathway: IMP biosynthesis via salvage pathway (purine metabolism) in Johnsonella ignava ATCC 51276.
